IMP biosynthesis via salvage pathway in Lactococcus protaetiae

Class: Purine metabolism. Proteins placed by automatic annotation (unreviewed entries).

Sub-pathway: IMP from hypoxanthine
Step 1 of 1: hypoxanthine phosphoribosyltransferase (EC 2.4.2.8). Genes: hpt (FLP15_02585, A0A514Z6P4), hpt (FLP15_07245, A0A514Z8V4)
  GMP + diphosphate = guanine + 5-phospho-alpha-D-ribose 1-diphosphate [RHEA:25424]
  IMP + diphosphate = hypoxanthine + 5-phospho-alpha-D-ribose 1-diphosphate [RHEA:17973]
